# Valine, leucine and isoleucine biosynthesis - Ceratitis capitata (Mediterranean fruit fly)
KEGG pathway ccat00290
Organism: Ceratitis capitata (Mediterranean fruit fly) (Eukaryotes > Animals > Insects > Diptera)
Derived from the reference map by orthology, which does not show that the pathway is active here.
Class: Metabolism > Amino acid metabolism

Reactions
3-Methyl-2-oxobutanoic acid => L-Valine. L-Valine + 2-Oxoglutarate <=> 3-Methyl-2-oxobutanoic acid + L-Glutamate (R01214, EC 2.6.1.42). Catalysed by branched-chain amino acid aminotransferase: 101456096.
(S)-3-Methyl-2-oxopentanoic acid => L-Isoleucine. L-Isoleucine + 2-Oxoglutarate <=> (S)-3-Methyl-2-oxopentanoic acid + L-Glutamate (R02199, EC 2.6.1.42). Catalysed by branched-chain amino acid aminotransferase: 101456096.
L-Threonine => 2-Oxobutanoate. L-Threonine <=> 2-Oxobutanoate + Ammonia (R00996, EC 4.3.1.19). Catalysed by threonine dehydratase: 101456362, 101458304.
L-Leucine <=> 4-Methyl-2-oxopentanoate. L-Leucine + 2-Oxoglutarate <=> 4-Methyl-2-oxopentanoate + L-Glutamate (R01090, EC 2.6.1.42). Catalysed by branched-chain amino acid aminotransferase: 101456096.

Compounds on the reference map, across all species
Pyruvate; Acetyl-CoA; 2-Oxobutanoate; L-Leucine; 3-Methyl-2-oxobutanoic acid; L-Valine; L-Threonine; 4-Methyl-2-oxopentanoate; L-Isoleucine; (S)-3-Methyl-2-oxopentanoic acid; 2-Methylmaleate; alpha-Isopropylmalate; (R)-2-Methylmalate; 2-Isopropylmaleate; 3-Hydroxy-3-methyl-2-oxobutanoic acid; (2S)-2-Isopropyl-3-oxosuccinate; (R)-2,3-Dihydroxy-3-methylbutanoate; (2R,3S)-3-Isopropylmalate; (S)-2-Aceto-2-hydroxybutanoate; (R)-2,3-Dihydroxy-3-methylpentanoate; (S)-2-Acetolactate; D-erythro-3-Methylmalate; (R)-3-Hydroxy-3-methyl-2-oxopentanoate

Related pathways
Glycine, serine and threonine metabolism; Valine, leucine and isoleucine degradation; Pyruvate metabolism
